Tp57577_TGAC_v2_gene31702 targets (part 2 of 5)
Trifolium pratense, PlantRegMap

Method: promoter scan with the factor's binding motif, no further support

Genes with the motif in their promoter, continued:
Tp57577_TGAC_v2_gene17082, Tp57577_TGAC_v2_gene17084, Tp57577_TGAC_v2_gene17090, Tp57577_TGAC_v2_gene17097, Tp57577_TGAC_v2_gene17100, Tp57577_TGAC_v2_gene17105, Tp57577_TGAC_v2_gene17112, Tp57577_TGAC_v2_gene17121, Tp57577_TGAC_v2_gene17123, Tp57577_TGAC_v2_gene17124, Tp57577_TGAC_v2_gene17136, Tp57577_TGAC_v2_gene17146, Tp57577_TGAC_v2_gene17150, Tp57577_TGAC_v2_gene17153, Tp57577_TGAC_v2_gene17158, Tp57577_TGAC_v2_gene1716, Tp57577_TGAC_v2_gene17160, Tp57577_TGAC_v2_gene17163, Tp57577_TGAC_v2_gene17169, Tp57577_TGAC_v2_gene17170, Tp57577_TGAC_v2_gene17195, Tp57577_TGAC_v2_gene17201, Tp57577_TGAC_v2_gene17206, Tp57577_TGAC_v2_gene17219, Tp57577_TGAC_v2_gene1722,
Tp57577_TGAC_v2_gene17237, Tp57577_TGAC_v2_gene17239, Tp57577_TGAC_v2_gene17256, Tp57577_TGAC_v2_gene17280, Tp57577_TGAC_v2_gene17282, Tp57577_TGAC_v2_gene17285, Tp57577_TGAC_v2_gene17289, Tp57577_TGAC_v2_gene17297, Tp57577_TGAC_v2_gene17301, Tp57577_TGAC_v2_gene17305, Tp57577_TGAC_v2_gene17306, Tp57577_TGAC_v2_gene17307, Tp57577_TGAC_v2_gene17315, Tp57577_TGAC_v2_gene17340, Tp57577_TGAC_v2_gene1735, Tp57577_TGAC_v2_gene17352, Tp57577_TGAC_v2_gene17360, Tp57577_TGAC_v2_gene17374, Tp57577_TGAC_v2_gene17377, Tp57577_TGAC_v2_gene17395, Tp57577_TGAC_v2_gene17400, Tp57577_TGAC_v2_gene17404, Tp57577_TGAC_v2_gene17408, Tp57577_TGAC_v2_gene1741, Tp57577_TGAC_v2_gene17415,
Tp57577_TGAC_v2_gene1742, Tp57577_TGAC_v2_gene17421, Tp57577_TGAC_v2_gene17423, Tp57577_TGAC_v2_gene17446, Tp57577_TGAC_v2_gene17455, Tp57577_TGAC_v2_gene17457, Tp57577_TGAC_v2_gene17458, Tp57577_TGAC_v2_gene17465, Tp57577_TGAC_v2_gene1747, Tp57577_TGAC_v2_gene17482, Tp57577_TGAC_v2_gene17490, Tp57577_TGAC_v2_gene17496, Tp57577_TGAC_v2_gene17499, Tp57577_TGAC_v2_gene17501, Tp57577_TGAC_v2_gene1752, Tp57577_TGAC_v2_gene17523, Tp57577_TGAC_v2_gene17531, Tp57577_TGAC_v2_gene17539, Tp57577_TGAC_v2_gene17544, Tp57577_TGAC_v2_gene17555, Tp57577_TGAC_v2_gene17563, Tp57577_TGAC_v2_gene17566, Tp57577_TGAC_v2_gene17567, Tp57577_TGAC_v2_gene1757, Tp57577_TGAC_v2_gene17570,
Tp57577_TGAC_v2_gene17572, Tp57577_TGAC_v2_gene17575, Tp57577_TGAC_v2_gene1758, Tp57577_TGAC_v2_gene17580, Tp57577_TGAC_v2_gene17581, Tp57577_TGAC_v2_gene17587, Tp57577_TGAC_v2_gene17597, Tp57577_TGAC_v2_gene17606, Tp57577_TGAC_v2_gene17612, Tp57577_TGAC_v2_gene17614, Tp57577_TGAC_v2_gene1762, Tp57577_TGAC_v2_gene17621, Tp57577_TGAC_v2_gene17624, Tp57577_TGAC_v2_gene17633, Tp57577_TGAC_v2_gene17643, Tp57577_TGAC_v2_gene1765, Tp57577_TGAC_v2_gene17653, Tp57577_TGAC_v2_gene17661, Tp57577_TGAC_v2_gene17666, Tp57577_TGAC_v2_gene17677, Tp57577_TGAC_v2_gene17679, Tp57577_TGAC_v2_gene17683, Tp57577_TGAC_v2_gene17687, Tp57577_TGAC_v2_gene17688, Tp57577_TGAC_v2_gene17696,
Tp57577_TGAC_v2_gene17707, Tp57577_TGAC_v2_gene1773, Tp57577_TGAC_v2_gene17731, Tp57577_TGAC_v2_gene17733, Tp57577_TGAC_v2_gene17743, Tp57577_TGAC_v2_gene17751, Tp57577_TGAC_v2_gene17760, Tp57577_TGAC_v2_gene17763, Tp57577_TGAC_v2_gene17765, Tp57577_TGAC_v2_gene17770, Tp57577_TGAC_v2_gene17792, Tp57577_TGAC_v2_gene17793, Tp57577_TGAC_v2_gene17801, Tp57577_TGAC_v2_gene17806, Tp57577_TGAC_v2_gene17808, Tp57577_TGAC_v2_gene17811, Tp57577_TGAC_v2_gene17815, Tp57577_TGAC_v2_gene17825, Tp57577_TGAC_v2_gene17827, Tp57577_TGAC_v2_gene17829, Tp57577_TGAC_v2_gene1784, Tp57577_TGAC_v2_gene17842, Tp57577_TGAC_v2_gene17848, Tp57577_TGAC_v2_gene17864, Tp57577_TGAC_v2_gene17867,
Tp57577_TGAC_v2_gene17877, Tp57577_TGAC_v2_gene1788, Tp57577_TGAC_v2_gene17886, Tp57577_TGAC_v2_gene17892, Tp57577_TGAC_v2_gene17896, Tp57577_TGAC_v2_gene1791, Tp57577_TGAC_v2_gene17920, Tp57577_TGAC_v2_gene17924, Tp57577_TGAC_v2_gene17930, Tp57577_TGAC_v2_gene1794, Tp57577_TGAC_v2_gene17941, Tp57577_TGAC_v2_gene17958, Tp57577_TGAC_v2_gene1796, Tp57577_TGAC_v2_gene17960, Tp57577_TGAC_v2_gene17980, Tp57577_TGAC_v2_gene17993, Tp57577_TGAC_v2_gene17999, Tp57577_TGAC_v2_gene18000, Tp57577_TGAC_v2_gene18009, Tp57577_TGAC_v2_gene18017, Tp57577_TGAC_v2_gene18021, Tp57577_TGAC_v2_gene18027, Tp57577_TGAC_v2_gene1803, Tp57577_TGAC_v2_gene18072, Tp57577_TGAC_v2_gene18077,
Tp57577_TGAC_v2_gene18080, Tp57577_TGAC_v2_gene18087, Tp57577_TGAC_v2_gene18095, Tp57577_TGAC_v2_gene18105, Tp57577_TGAC_v2_gene18115, Tp57577_TGAC_v2_gene18116, Tp57577_TGAC_v2_gene18125, Tp57577_TGAC_v2_gene18127, Tp57577_TGAC_v2_gene18128, Tp57577_TGAC_v2_gene18135, Tp57577_TGAC_v2_gene18137, Tp57577_TGAC_v2_gene18138, Tp57577_TGAC_v2_gene18140, Tp57577_TGAC_v2_gene18160, Tp57577_TGAC_v2_gene18161, Tp57577_TGAC_v2_gene18174, Tp57577_TGAC_v2_gene18191, Tp57577_TGAC_v2_gene18196, Tp57577_TGAC_v2_gene18204, Tp57577_TGAC_v2_gene18206, Tp57577_TGAC_v2_gene18212, Tp57577_TGAC_v2_gene18218, Tp57577_TGAC_v2_gene18221, Tp57577_TGAC_v2_gene18223, Tp57577_TGAC_v2_gene18231,
Tp57577_TGAC_v2_gene18243, Tp57577_TGAC_v2_gene18253, Tp57577_TGAC_v2_gene18258, Tp57577_TGAC_v2_gene18263, Tp57577_TGAC_v2_gene18279, Tp57577_TGAC_v2_gene18288, Tp57577_TGAC_v2_gene18294, Tp57577_TGAC_v2_gene1830, Tp57577_TGAC_v2_gene18302, Tp57577_TGAC_v2_gene18304, Tp57577_TGAC_v2_gene1833, Tp57577_TGAC_v2_gene18348, Tp57577_TGAC_v2_gene18351, Tp57577_TGAC_v2_gene18352, Tp57577_TGAC_v2_gene18355, Tp57577_TGAC_v2_gene18360, Tp57577_TGAC_v2_gene18367, Tp57577_TGAC_v2_gene18371, Tp57577_TGAC_v2_gene18391, Tp57577_TGAC_v2_gene18393, Tp57577_TGAC_v2_gene18403, Tp57577_TGAC_v2_gene18405, Tp57577_TGAC_v2_gene18407, Tp57577_TGAC_v2_gene18410, Tp57577_TGAC_v2_gene18415,
Tp57577_TGAC_v2_gene18441, Tp57577_TGAC_v2_gene18445, Tp57577_TGAC_v2_gene1845, Tp57577_TGAC_v2_gene18458, Tp57577_TGAC_v2_gene1846, Tp57577_TGAC_v2_gene18496, Tp57577_TGAC_v2_gene18505, Tp57577_TGAC_v2_gene18513, Tp57577_TGAC_v2_gene18517, Tp57577_TGAC_v2_gene18519, Tp57577_TGAC_v2_gene18521, Tp57577_TGAC_v2_gene18532, Tp57577_TGAC_v2_gene18549, Tp57577_TGAC_v2_gene18551, Tp57577_TGAC_v2_gene18554, Tp57577_TGAC_v2_gene1857, Tp57577_TGAC_v2_gene18587, Tp57577_TGAC_v2_gene18592, Tp57577_TGAC_v2_gene18598, Tp57577_TGAC_v2_gene18610, Tp57577_TGAC_v2_gene18623, Tp57577_TGAC_v2_gene18625, Tp57577_TGAC_v2_gene18626, Tp57577_TGAC_v2_gene18627, Tp57577_TGAC_v2_gene18635,
Tp57577_TGAC_v2_gene18636, Tp57577_TGAC_v2_gene18637, Tp57577_TGAC_v2_gene1864, Tp57577_TGAC_v2_gene18644, Tp57577_TGAC_v2_gene18657, Tp57577_TGAC_v2_gene18659, Tp57577_TGAC_v2_gene18662, Tp57577_TGAC_v2_gene18672, Tp57577_TGAC_v2_gene18677, Tp57577_TGAC_v2_gene18696, Tp57577_TGAC_v2_gene18697, Tp57577_TGAC_v2_gene18700, Tp57577_TGAC_v2_gene18701, Tp57577_TGAC_v2_gene18702, Tp57577_TGAC_v2_gene18703, Tp57577_TGAC_v2_gene18708, Tp57577_TGAC_v2_gene1872, Tp57577_TGAC_v2_gene18723, Tp57577_TGAC_v2_gene1873, Tp57577_TGAC_v2_gene18730, Tp57577_TGAC_v2_gene18735, Tp57577_TGAC_v2_gene18748, Tp57577_TGAC_v2_gene18755, Tp57577_TGAC_v2_gene18756, Tp57577_TGAC_v2_gene1876,
Tp57577_TGAC_v2_gene18763, Tp57577_TGAC_v2_gene18775, Tp57577_TGAC_v2_gene18779, Tp57577_TGAC_v2_gene18780, Tp57577_TGAC_v2_gene18781, Tp57577_TGAC_v2_gene18788, Tp57577_TGAC_v2_gene1879, Tp57577_TGAC_v2_gene18795, Tp57577_TGAC_v2_gene18802, Tp57577_TGAC_v2_gene18810, Tp57577_TGAC_v2_gene18817, Tp57577_TGAC_v2_gene18820, Tp57577_TGAC_v2_gene18821, Tp57577_TGAC_v2_gene18822, Tp57577_TGAC_v2_gene18823, Tp57577_TGAC_v2_gene18827, Tp57577_TGAC_v2_gene18828, Tp57577_TGAC_v2_gene18838, Tp57577_TGAC_v2_gene18842, Tp57577_TGAC_v2_gene18848, Tp57577_TGAC_v2_gene18853, Tp57577_TGAC_v2_gene18862, Tp57577_TGAC_v2_gene18866, Tp57577_TGAC_v2_gene18880, Tp57577_TGAC_v2_gene18882,
Tp57577_TGAC_v2_gene18894, Tp57577_TGAC_v2_gene18897, Tp57577_TGAC_v2_gene1890, Tp57577_TGAC_v2_gene18906, Tp57577_TGAC_v2_gene18908, Tp57577_TGAC_v2_gene18912, Tp57577_TGAC_v2_gene18930, Tp57577_TGAC_v2_gene18931, Tp57577_TGAC_v2_gene18947, Tp57577_TGAC_v2_gene18957, Tp57577_TGAC_v2_gene18960, Tp57577_TGAC_v2_gene18969, Tp57577_TGAC_v2_gene1897, Tp57577_TGAC_v2_gene18970, Tp57577_TGAC_v2_gene18973, Tp57577_TGAC_v2_gene19002, Tp57577_TGAC_v2_gene19016, Tp57577_TGAC_v2_gene19018, Tp57577_TGAC_v2_gene19020, Tp57577_TGAC_v2_gene19024, Tp57577_TGAC_v2_gene19041, Tp57577_TGAC_v2_gene19056, Tp57577_TGAC_v2_gene19058, Tp57577_TGAC_v2_gene19067, Tp57577_TGAC_v2_gene19074,
Tp57577_TGAC_v2_gene19077, Tp57577_TGAC_v2_gene19086, Tp57577_TGAC_v2_gene19088, Tp57577_TGAC_v2_gene19092, Tp57577_TGAC_v2_gene19104, Tp57577_TGAC_v2_gene1911, Tp57577_TGAC_v2_gene19129, Tp57577_TGAC_v2_gene19131, Tp57577_TGAC_v2_gene19137, Tp57577_TGAC_v2_gene19140, Tp57577_TGAC_v2_gene19143, Tp57577_TGAC_v2_gene19148, Tp57577_TGAC_v2_gene19155, Tp57577_TGAC_v2_gene19163, Tp57577_TGAC_v2_gene19165, Tp57577_TGAC_v2_gene19167, Tp57577_TGAC_v2_gene19169, Tp57577_TGAC_v2_gene19180, Tp57577_TGAC_v2_gene19186, Tp57577_TGAC_v2_gene19193, Tp57577_TGAC_v2_gene19196, Tp57577_TGAC_v2_gene19201, Tp57577_TGAC_v2_gene19219, Tp57577_TGAC_v2_gene19227, Tp57577_TGAC_v2_gene19232,
Tp57577_TGAC_v2_gene19237, Tp57577_TGAC_v2_gene19238, Tp57577_TGAC_v2_gene19244, Tp57577_TGAC_v2_gene19258, Tp57577_TGAC_v2_gene19266, Tp57577_TGAC_v2_gene19275, Tp57577_TGAC_v2_gene19292, Tp57577_TGAC_v2_gene19294, Tp57577_TGAC_v2_gene19296, Tp57577_TGAC_v2_gene19297, Tp57577_TGAC_v2_gene19299, Tp57577_TGAC_v2_gene19312, Tp57577_TGAC_v2_gene1932, Tp57577_TGAC_v2_gene19322, Tp57577_TGAC_v2_gene19336, Tp57577_TGAC_v2_gene19346, Tp57577_TGAC_v2_gene19358, Tp57577_TGAC_v2_gene19359, Tp57577_TGAC_v2_gene19361, Tp57577_TGAC_v2_gene19376, Tp57577_TGAC_v2_gene19380, Tp57577_TGAC_v2_gene19388, Tp57577_TGAC_v2_gene19389, Tp57577_TGAC_v2_gene19393, Tp57577_TGAC_v2_gene19395,
Tp57577_TGAC_v2_gene19403, Tp57577_TGAC_v2_gene19404, Tp57577_TGAC_v2_gene1941, Tp57577_TGAC_v2_gene19410, Tp57577_TGAC_v2_gene19414, Tp57577_TGAC_v2_gene19419, Tp57577_TGAC_v2_gene19422, Tp57577_TGAC_v2_gene19424, Tp57577_TGAC_v2_gene19426, Tp57577_TGAC_v2_gene19438, Tp57577_TGAC_v2_gene19442, Tp57577_TGAC_v2_gene19453, Tp57577_TGAC_v2_gene19468, Tp57577_TGAC_v2_gene19473, Tp57577_TGAC_v2_gene19478, Tp57577_TGAC_v2_gene19486, Tp57577_TGAC_v2_gene19487, Tp57577_TGAC_v2_gene19491, Tp57577_TGAC_v2_gene1950, Tp57577_TGAC_v2_gene19513, Tp57577_TGAC_v2_gene19524, Tp57577_TGAC_v2_gene19527, Tp57577_TGAC_v2_gene19542, Tp57577_TGAC_v2_gene19543, Tp57577_TGAC_v2_gene19551,
Tp57577_TGAC_v2_gene19552, Tp57577_TGAC_v2_gene19580, Tp57577_TGAC_v2_gene19586, Tp57577_TGAC_v2_gene19601, Tp57577_TGAC_v2_gene19619, Tp57577_TGAC_v2_gene1962, Tp57577_TGAC_v2_gene19633, Tp57577_TGAC_v2_gene19634, Tp57577_TGAC_v2_gene19635, Tp57577_TGAC_v2_gene1964, Tp57577_TGAC_v2_gene19650, Tp57577_TGAC_v2_gene19653, Tp57577_TGAC_v2_gene19668, Tp57577_TGAC_v2_gene19681, Tp57577_TGAC_v2_gene19687, Tp57577_TGAC_v2_gene19689, Tp57577_TGAC_v2_gene19690, Tp57577_TGAC_v2_gene19706, Tp57577_TGAC_v2_gene19716, Tp57577_TGAC_v2_gene19725, Tp57577_TGAC_v2_gene19726, Tp57577_TGAC_v2_gene19731, Tp57577_TGAC_v2_gene19733, Tp57577_TGAC_v2_gene19743, Tp57577_TGAC_v2_gene19759,
Tp57577_TGAC_v2_gene19760, Tp57577_TGAC_v2_gene19768, Tp57577_TGAC_v2_gene19773, Tp57577_TGAC_v2_gene1978, Tp57577_TGAC_v2_gene19784, Tp57577_TGAC_v2_gene19789, Tp57577_TGAC_v2_gene19796, Tp57577_TGAC_v2_gene19797, Tp57577_TGAC_v2_gene19798, Tp57577_TGAC_v2_gene19799, Tp57577_TGAC_v2_gene19804, Tp57577_TGAC_v2_gene19807, Tp57577_TGAC_v2_gene19808, Tp57577_TGAC_v2_gene1981, Tp57577_TGAC_v2_gene19825, Tp57577_TGAC_v2_gene19828, Tp57577_TGAC_v2_gene1986, Tp57577_TGAC_v2_gene19868, Tp57577_TGAC_v2_gene19869, Tp57577_TGAC_v2_gene19882, Tp57577_TGAC_v2_gene19888, Tp57577_TGAC_v2_gene19890, Tp57577_TGAC_v2_gene19891, Tp57577_TGAC_v2_gene19945, Tp57577_TGAC_v2_gene19953,
Tp57577_TGAC_v2_gene19970, Tp57577_TGAC_v2_gene19975, Tp57577_TGAC_v2_gene19978, Tp57577_TGAC_v2_gene19988, Tp57577_TGAC_v2_gene19993, Tp57577_TGAC_v2_gene19994, Tp57577_TGAC_v2_gene19997, Tp57577_TGAC_v2_gene19998, Tp57577_TGAC_v2_gene2, Tp57577_TGAC_v2_gene20, Tp57577_TGAC_v2_gene20045, Tp57577_TGAC_v2_gene20049, Tp57577_TGAC_v2_gene20059, Tp57577_TGAC_v2_gene20073, Tp57577_TGAC_v2_gene20074, Tp57577_TGAC_v2_gene20087, Tp57577_TGAC_v2_gene20094, Tp57577_TGAC_v2_gene20104, Tp57577_TGAC_v2_gene20105, Tp57577_TGAC_v2_gene20110, Tp57577_TGAC_v2_gene20121, Tp57577_TGAC_v2_gene20124, Tp57577_TGAC_v2_gene20125, Tp57577_TGAC_v2_gene20129, Tp57577_TGAC_v2_gene20137,
Tp57577_TGAC_v2_gene20147, Tp57577_TGAC_v2_gene20155, Tp57577_TGAC_v2_gene20158, Tp57577_TGAC_v2_gene20166, Tp57577_TGAC_v2_gene20177, Tp57577_TGAC_v2_gene20184, Tp57577_TGAC_v2_gene20190, Tp57577_TGAC_v2_gene20194, Tp57577_TGAC_v2_gene20199, Tp57577_TGAC_v2_gene20204, Tp57577_TGAC_v2_gene2021, Tp57577_TGAC_v2_gene20215, Tp57577_TGAC_v2_gene2022, Tp57577_TGAC_v2_gene20225, Tp57577_TGAC_v2_gene20231, Tp57577_TGAC_v2_gene20232, Tp57577_TGAC_v2_gene20236, Tp57577_TGAC_v2_gene20253, Tp57577_TGAC_v2_gene20256, Tp57577_TGAC_v2_gene20262, Tp57577_TGAC_v2_gene20264, Tp57577_TGAC_v2_gene20268, Tp57577_TGAC_v2_gene20276, Tp57577_TGAC_v2_gene20287, Tp57577_TGAC_v2_gene20289,
Tp57577_TGAC_v2_gene20293, Tp57577_TGAC_v2_gene20326, Tp57577_TGAC_v2_gene20343, Tp57577_TGAC_v2_gene2035, Tp57577_TGAC_v2_gene20363, Tp57577_TGAC_v2_gene20401, Tp57577_TGAC_v2_gene20429, Tp57577_TGAC_v2_gene2045, Tp57577_TGAC_v2_gene2046, Tp57577_TGAC_v2_gene20467, Tp57577_TGAC_v2_gene20469, Tp57577_TGAC_v2_gene2049, Tp57577_TGAC_v2_gene20501, Tp57577_TGAC_v2_gene20506, Tp57577_TGAC_v2_gene20514, Tp57577_TGAC_v2_gene20532, Tp57577_TGAC_v2_gene20534, Tp57577_TGAC_v2_gene20537, Tp57577_TGAC_v2_gene20541, Tp57577_TGAC_v2_gene20550, Tp57577_TGAC_v2_gene20560, Tp57577_TGAC_v2_gene20565, Tp57577_TGAC_v2_gene20572, Tp57577_TGAC_v2_gene20573, Tp57577_TGAC_v2_gene20578,
Tp57577_TGAC_v2_gene20583, Tp57577_TGAC_v2_gene20594, Tp57577_TGAC_v2_gene206, Tp57577_TGAC_v2_gene20610, Tp57577_TGAC_v2_gene20619, Tp57577_TGAC_v2_gene20628, Tp57577_TGAC_v2_gene20632, Tp57577_TGAC_v2_gene2064, Tp57577_TGAC_v2_gene20645, Tp57577_TGAC_v2_gene20649, Tp57577_TGAC_v2_gene20650, Tp57577_TGAC_v2_gene2066, Tp57577_TGAC_v2_gene20666, Tp57577_TGAC_v2_gene20669, Tp57577_TGAC_v2_gene2067, Tp57577_TGAC_v2_gene20684, Tp57577_TGAC_v2_gene20688, Tp57577_TGAC_v2_gene2070, Tp57577_TGAC_v2_gene20701, Tp57577_TGAC_v2_gene20703, Tp57577_TGAC_v2_gene20711, Tp57577_TGAC_v2_gene2073, Tp57577_TGAC_v2_gene20734, Tp57577_TGAC_v2_gene20735, Tp57577_TGAC_v2_gene20736,
Tp57577_TGAC_v2_gene2077, Tp57577_TGAC_v2_gene20771, Tp57577_TGAC_v2_gene20777, Tp57577_TGAC_v2_gene20782, Tp57577_TGAC_v2_gene20786, Tp57577_TGAC_v2_gene20795, Tp57577_TGAC_v2_gene20798, Tp57577_TGAC_v2_gene20799, Tp57577_TGAC_v2_gene208, Tp57577_TGAC_v2_gene2081, Tp57577_TGAC_v2_gene20817, Tp57577_TGAC_v2_gene20818, Tp57577_TGAC_v2_gene2082, Tp57577_TGAC_v2_gene20820, Tp57577_TGAC_v2_gene20828, Tp57577_TGAC_v2_gene20837, Tp57577_TGAC_v2_gene2084, Tp57577_TGAC_v2_gene20848, Tp57577_TGAC_v2_gene2085, Tp57577_TGAC_v2_gene20855, Tp57577_TGAC_v2_gene20864, Tp57577_TGAC_v2_gene20882, Tp57577_TGAC_v2_gene20888, Tp57577_TGAC_v2_gene20889, Tp57577_TGAC_v2_gene20891,
Tp57577_TGAC_v2_gene20909, Tp57577_TGAC_v2_gene20918, Tp57577_TGAC_v2_gene2092, Tp57577_TGAC_v2_gene20935, Tp57577_TGAC_v2_gene20943, Tp57577_TGAC_v2_gene20944, Tp57577_TGAC_v2_gene20946, Tp57577_TGAC_v2_gene20948, Tp57577_TGAC_v2_gene20958, Tp57577_TGAC_v2_gene20960, Tp57577_TGAC_v2_gene20961, Tp57577_TGAC_v2_gene20974, Tp57577_TGAC_v2_gene20980, Tp57577_TGAC_v2_gene20992, Tp57577_TGAC_v2_gene210, Tp57577_TGAC_v2_gene21000, Tp57577_TGAC_v2_gene21012, Tp57577_TGAC_v2_gene21013, Tp57577_TGAC_v2_gene21019, Tp57577_TGAC_v2_gene21020, Tp57577_TGAC_v2_gene21021, Tp57577_TGAC_v2_gene21022, Tp57577_TGAC_v2_gene21030, Tp57577_TGAC_v2_gene21038, Tp57577_TGAC_v2_gene21042,
Tp57577_TGAC_v2_gene21043, Tp57577_TGAC_v2_gene21045, Tp57577_TGAC_v2_gene21047, Tp57577_TGAC_v2_gene2105, Tp57577_TGAC_v2_gene21059, Tp57577_TGAC_v2_gene21062, Tp57577_TGAC_v2_gene2107, Tp57577_TGAC_v2_gene21071, Tp57577_TGAC_v2_gene21073, Tp57577_TGAC_v2_gene21079, Tp57577_TGAC_v2_gene21085, Tp57577_TGAC_v2_gene21091, Tp57577_TGAC_v2_gene21092, Tp57577_TGAC_v2_gene21093, Tp57577_TGAC_v2_gene21094, Tp57577_TGAC_v2_gene21097, Tp57577_TGAC_v2_gene21103, Tp57577_TGAC_v2_gene21110, Tp57577_TGAC_v2_gene21112, Tp57577_TGAC_v2_gene21120, Tp57577_TGAC_v2_gene21123, Tp57577_TGAC_v2_gene21124, Tp57577_TGAC_v2_gene2113, Tp57577_TGAC_v2_gene21136, Tp57577_TGAC_v2_gene21153,
Tp57577_TGAC_v2_gene21163, Tp57577_TGAC_v2_gene21170, Tp57577_TGAC_v2_gene21175, Tp57577_TGAC_v2_gene21179, Tp57577_TGAC_v2_gene21186, Tp57577_TGAC_v2_gene21190, Tp57577_TGAC_v2_gene21192, Tp57577_TGAC_v2_gene21193, Tp57577_TGAC_v2_gene21194, Tp57577_TGAC_v2_gene21198, Tp57577_TGAC_v2_gene2120, Tp57577_TGAC_v2_gene21206, Tp57577_TGAC_v2_gene21213, Tp57577_TGAC_v2_gene21220, Tp57577_TGAC_v2_gene21229, Tp57577_TGAC_v2_gene21235, Tp57577_TGAC_v2_gene21248, Tp57577_TGAC_v2_gene21258, Tp57577_TGAC_v2_gene21268, Tp57577_TGAC_v2_gene2128, Tp57577_TGAC_v2_gene21281, Tp57577_TGAC_v2_gene21294, Tp57577_TGAC_v2_gene21295, Tp57577_TGAC_v2_gene21299, Tp57577_TGAC_v2_gene21310,
Tp57577_TGAC_v2_gene21312, Tp57577_TGAC_v2_gene2132, Tp57577_TGAC_v2_gene21328, Tp57577_TGAC_v2_gene21333, Tp57577_TGAC_v2_gene21347, Tp57577_TGAC_v2_gene21349, Tp57577_TGAC_v2_gene21351, Tp57577_TGAC_v2_gene21355, Tp57577_TGAC_v2_gene21357, Tp57577_TGAC_v2_gene2136, Tp57577_TGAC_v2_gene21361, Tp57577_TGAC_v2_gene21362, Tp57577_TGAC_v2_gene21365, Tp57577_TGAC_v2_gene21366, Tp57577_TGAC_v2_gene21372, Tp57577_TGAC_v2_gene21383, Tp57577_TGAC_v2_gene21386, Tp57577_TGAC_v2_gene21388, Tp57577_TGAC_v2_gene21391, Tp57577_TGAC_v2_gene21395, Tp57577_TGAC_v2_gene21399, Tp57577_TGAC_v2_gene21400, Tp57577_TGAC_v2_gene21403, Tp57577_TGAC_v2_gene21411, Tp57577_TGAC_v2_gene21422,
Tp57577_TGAC_v2_gene2143, Tp57577_TGAC_v2_gene2144, Tp57577_TGAC_v2_gene21441, Tp57577_TGAC_v2_gene21443, Tp57577_TGAC_v2_gene21444, Tp57577_TGAC_v2_gene21447, Tp57577_TGAC_v2_gene2145, Tp57577_TGAC_v2_gene21453, Tp57577_TGAC_v2_gene21455, Tp57577_TGAC_v2_gene21464, Tp57577_TGAC_v2_gene21467, Tp57577_TGAC_v2_gene21485, Tp57577_TGAC_v2_gene2149, Tp57577_TGAC_v2_gene21495, Tp57577_TGAC_v2_gene21511, Tp57577_TGAC_v2_gene21541, Tp57577_TGAC_v2_gene21546, Tp57577_TGAC_v2_gene21549, Tp57577_TGAC_v2_gene21559, Tp57577_TGAC_v2_gene21565, Tp57577_TGAC_v2_gene21567, Tp57577_TGAC_v2_gene21582, Tp57577_TGAC_v2_gene21588, Tp57577_TGAC_v2_gene2159, Tp57577_TGAC_v2_gene21597,
Tp57577_TGAC_v2_gene21603, Tp57577_TGAC_v2_gene21604, Tp57577_TGAC_v2_gene21607, Tp57577_TGAC_v2_gene21609, Tp57577_TGAC_v2_gene21614, Tp57577_TGAC_v2_gene21626, Tp57577_TGAC_v2_gene21633, Tp57577_TGAC_v2_gene21635, Tp57577_TGAC_v2_gene21648, Tp57577_TGAC_v2_gene21649, Tp57577_TGAC_v2_gene2165, Tp57577_TGAC_v2_gene21650, Tp57577_TGAC_v2_gene21657, Tp57577_TGAC_v2_gene21668, Tp57577_TGAC_v2_gene21669, Tp57577_TGAC_v2_gene2167, Tp57577_TGAC_v2_gene21680, Tp57577_TGAC_v2_gene21681, Tp57577_TGAC_v2_gene21697, Tp57577_TGAC_v2_gene21705, Tp57577_TGAC_v2_gene2171, Tp57577_TGAC_v2_gene21717, Tp57577_TGAC_v2_gene21733, Tp57577_TGAC_v2_gene21746, Tp57577_TGAC_v2_gene21747,
Tp57577_TGAC_v2_gene21750, Tp57577_TGAC_v2_gene21752, Tp57577_TGAC_v2_gene21755, Tp57577_TGAC_v2_gene21767, Tp57577_TGAC_v2_gene21782, Tp57577_TGAC_v2_gene21785, Tp57577_TGAC_v2_gene21800, Tp57577_TGAC_v2_gene21811, Tp57577_TGAC_v2_gene21816, Tp57577_TGAC_v2_gene21822, Tp57577_TGAC_v2_gene21826, Tp57577_TGAC_v2_gene21827, Tp57577_TGAC_v2_gene21831, Tp57577_TGAC_v2_gene21843, Tp57577_TGAC_v2_gene21848, Tp57577_TGAC_v2_gene2185, Tp57577_TGAC_v2_gene21850, Tp57577_TGAC_v2_gene21851, Tp57577_TGAC_v2_gene21854, Tp57577_TGAC_v2_gene21856, Tp57577_TGAC_v2_gene21858, Tp57577_TGAC_v2_gene21867, Tp57577_TGAC_v2_gene21868, Tp57577_TGAC_v2_gene21879, Tp57577_TGAC_v2_gene21888,
Tp57577_TGAC_v2_gene21892, Tp57577_TGAC_v2_gene21897, Tp57577_TGAC_v2_gene21912, Tp57577_TGAC_v2_gene2192, Tp57577_TGAC_v2_gene21948, Tp57577_TGAC_v2_gene21953, Tp57577_TGAC_v2_gene21958, Tp57577_TGAC_v2_gene2199, Tp57577_TGAC_v2_gene21990, Tp57577_TGAC_v2_gene21994, Tp57577_TGAC_v2_gene21996, Tp57577_TGAC_v2_gene22000, Tp57577_TGAC_v2_gene22003, Tp57577_TGAC_v2_gene22009, Tp57577_TGAC_v2_gene22016, Tp57577_TGAC_v2_gene22022, Tp57577_TGAC_v2_gene22024, Tp57577_TGAC_v2_gene22039, Tp57577_TGAC_v2_gene2205, Tp57577_TGAC_v2_gene22052, Tp57577_TGAC_v2_gene22057, Tp57577_TGAC_v2_gene22066, Tp57577_TGAC_v2_gene22076, Tp57577_TGAC_v2_gene22077, Tp57577_TGAC_v2_gene2211,
Tp57577_TGAC_v2_gene22116, Tp57577_TGAC_v2_gene22117, Tp57577_TGAC_v2_gene22138, Tp57577_TGAC_v2_gene22140, Tp57577_TGAC_v2_gene22141, Tp57577_TGAC_v2_gene22145, Tp57577_TGAC_v2_gene22148, Tp57577_TGAC_v2_gene22158, Tp57577_TGAC_v2_gene22175, Tp57577_TGAC_v2_gene22177, Tp57577_TGAC_v2_gene22178, Tp57577_TGAC_v2_gene2219, Tp57577_TGAC_v2_gene22197, Tp57577_TGAC_v2_gene222, Tp57577_TGAC_v2_gene22202, Tp57577_TGAC_v2_gene22203, Tp57577_TGAC_v2_gene22215, Tp57577_TGAC_v2_gene22239, Tp57577_TGAC_v2_gene22240, Tp57577_TGAC_v2_gene22241, Tp57577_TGAC_v2_gene22246, Tp57577_TGAC_v2_gene2225, Tp57577_TGAC_v2_gene22254, Tp57577_TGAC_v2_gene22259, Tp57577_TGAC_v2_gene22280,
Tp57577_TGAC_v2_gene22295, Tp57577_TGAC_v2_gene2230, Tp57577_TGAC_v2_gene22302, Tp57577_TGAC_v2_gene22306, Tp57577_TGAC_v2_gene2231, Tp57577_TGAC_v2_gene22314, Tp57577_TGAC_v2_gene22316, Tp57577_TGAC_v2_gene22326, Tp57577_TGAC_v2_gene22328, Tp57577_TGAC_v2_gene2233, Tp57577_TGAC_v2_gene22332, Tp57577_TGAC_v2_gene22336, Tp57577_TGAC_v2_gene22340, Tp57577_TGAC_v2_gene22348, Tp57577_TGAC_v2_gene22363, Tp57577_TGAC_v2_gene22373, Tp57577_TGAC_v2_gene22386, Tp57577_TGAC_v2_gene22396, Tp57577_TGAC_v2_gene22397, Tp57577_TGAC_v2_gene2240, Tp57577_TGAC_v2_gene22413, Tp57577_TGAC_v2_gene2242, Tp57577_TGAC_v2_gene22429, Tp57577_TGAC_v2_gene22430, Tp57577_TGAC_v2_gene22431,
Tp57577_TGAC_v2_gene22439, Tp57577_TGAC_v2_gene22440, Tp57577_TGAC_v2_gene22450, Tp57577_TGAC_v2_gene22462, Tp57577_TGAC_v2_gene22463, Tp57577_TGAC_v2_gene22469, Tp57577_TGAC_v2_gene22472, Tp57577_TGAC_v2_gene22473, Tp57577_TGAC_v2_gene22474, Tp57577_TGAC_v2_gene22487, Tp57577_TGAC_v2_gene22500, Tp57577_TGAC_v2_gene22501, Tp57577_TGAC_v2_gene22507, Tp57577_TGAC_v2_gene22513, Tp57577_TGAC_v2_gene22514, Tp57577_TGAC_v2_gene2252, Tp57577_TGAC_v2_gene22520, Tp57577_TGAC_v2_gene22528, Tp57577_TGAC_v2_gene22533, Tp57577_TGAC_v2_gene22534, Tp57577_TGAC_v2_gene22540, Tp57577_TGAC_v2_gene2256, Tp57577_TGAC_v2_gene22561, Tp57577_TGAC_v2_gene22567, Tp57577_TGAC_v2_gene22568,
Tp57577_TGAC_v2_gene22569, Tp57577_TGAC_v2_gene22570, Tp57577_TGAC_v2_gene22572, Tp57577_TGAC_v2_gene22574, Tp57577_TGAC_v2_gene22592, Tp57577_TGAC_v2_gene22594, Tp57577_TGAC_v2_gene22606, Tp57577_TGAC_v2_gene22611, Tp57577_TGAC_v2_gene22627, Tp57577_TGAC_v2_gene22629, Tp57577_TGAC_v2_gene22631, Tp57577_TGAC_v2_gene22647, Tp57577_TGAC_v2_gene22663, Tp57577_TGAC_v2_gene22665, Tp57577_TGAC_v2_gene22682, Tp57577_TGAC_v2_gene22692, Tp57577_TGAC_v2_gene22699, Tp57577_TGAC_v2_gene22714, Tp57577_TGAC_v2_gene22716, Tp57577_TGAC_v2_gene22717, Tp57577_TGAC_v2_gene22719, Tp57577_TGAC_v2_gene22729, Tp57577_TGAC_v2_gene22735, Tp57577_TGAC_v2_gene2274, Tp57577_TGAC_v2_gene22747,
Tp57577_TGAC_v2_gene22750, Tp57577_TGAC_v2_gene2276, Tp57577_TGAC_v2_gene22762, Tp57577_TGAC_v2_gene22775, Tp57577_TGAC_v2_gene22786, Tp57577_TGAC_v2_gene22787, Tp57577_TGAC_v2_gene22803, Tp57577_TGAC_v2_gene22813, Tp57577_TGAC_v2_gene22823, Tp57577_TGAC_v2_gene22828, Tp57577_TGAC_v2_gene22840, Tp57577_TGAC_v2_gene22842, Tp57577_TGAC_v2_gene22853, Tp57577_TGAC_v2_gene2286, Tp57577_TGAC_v2_gene22877, Tp57577_TGAC_v2_gene22878, Tp57577_TGAC_v2_gene22909, Tp57577_TGAC_v2_gene22920, Tp57577_TGAC_v2_gene22933, Tp57577_TGAC_v2_gene2294, Tp57577_TGAC_v2_gene22949, Tp57577_TGAC_v2_gene22958, Tp57577_TGAC_v2_gene22960, Tp57577_TGAC_v2_gene22961, Tp57577_TGAC_v2_gene22971,
Tp57577_TGAC_v2_gene22976, Tp57577_TGAC_v2_gene2300, Tp57577_TGAC_v2_gene23018, Tp57577_TGAC_v2_gene23022, Tp57577_TGAC_v2_gene2303, Tp57577_TGAC_v2_gene23060, Tp57577_TGAC_v2_gene23061, Tp57577_TGAC_v2_gene23064, Tp57577_TGAC_v2_gene23065, Tp57577_TGAC_v2_gene23073, Tp57577_TGAC_v2_gene23084, Tp57577_TGAC_v2_gene23086, Tp57577_TGAC_v2_gene23095, Tp57577_TGAC_v2_gene23101, Tp57577_TGAC_v2_gene23109, Tp57577_TGAC_v2_gene23112, Tp57577_TGAC_v2_gene23137, Tp57577_TGAC_v2_gene23141, Tp57577_TGAC_v2_gene23142, Tp57577_TGAC_v2_gene23148, Tp57577_TGAC_v2_gene2315, Tp57577_TGAC_v2_gene23157, Tp57577_TGAC_v2_gene2316, Tp57577_TGAC_v2_gene23178, Tp57577_TGAC_v2_gene23185,
Tp57577_TGAC_v2_gene23187, Tp57577_TGAC_v2_gene23241, Tp57577_TGAC_v2_gene23245, Tp57577_TGAC_v2_gene23278, Tp57577_TGAC_v2_gene23297, Tp57577_TGAC_v2_gene23308, Tp57577_TGAC_v2_gene23312, Tp57577_TGAC_v2_gene23320, Tp57577_TGAC_v2_gene23338, Tp57577_TGAC_v2_gene23341, Tp57577_TGAC_v2_gene23351, Tp57577_TGAC_v2_gene23357, Tp57577_TGAC_v2_gene23358, Tp57577_TGAC_v2_gene23376, Tp57577_TGAC_v2_gene23388, Tp57577_TGAC_v2_gene2339, Tp57577_TGAC_v2_gene23391, Tp57577_TGAC_v2_gene23394, Tp57577_TGAC_v2_gene23420, Tp57577_TGAC_v2_gene23473, Tp57577_TGAC_v2_gene23478, Tp57577_TGAC_v2_gene2348, Tp57577_TGAC_v2_gene23496, Tp57577_TGAC_v2_gene23516, Tp57577_TGAC_v2_gene23517,
Tp57577_TGAC_v2_gene23526, Tp57577_TGAC_v2_gene23529, Tp57577_TGAC_v2_gene23534, Tp57577_TGAC_v2_gene23537, Tp57577_TGAC_v2_gene23548, Tp57577_TGAC_v2_gene2355, Tp57577_TGAC_v2_gene23550, Tp57577_TGAC_v2_gene23551, Tp57577_TGAC_v2_gene23552, Tp57577_TGAC_v2_gene23553, Tp57577_TGAC_v2_gene2358, Tp57577_TGAC_v2_gene23588, Tp57577_TGAC_v2_gene23595, Tp57577_TGAC_v2_gene23597, Tp57577_TGAC_v2_gene23617, Tp57577_TGAC_v2_gene23620, Tp57577_TGAC_v2_gene23624, Tp57577_TGAC_v2_gene23630, Tp57577_TGAC_v2_gene23636, Tp57577_TGAC_v2_gene23640, Tp57577_TGAC_v2_gene23657, Tp57577_TGAC_v2_gene23668, Tp57577_TGAC_v2_gene23670, Tp57577_TGAC_v2_gene23684, Tp57577_TGAC_v2_gene23685,
Tp57577_TGAC_v2_gene23686, Tp57577_TGAC_v2_gene237, Tp57577_TGAC_v2_gene2371, Tp57577_TGAC_v2_gene2373, Tp57577_TGAC_v2_gene23730, Tp57577_TGAC_v2_gene23741, Tp57577_TGAC_v2_gene23742, Tp57577_TGAC_v2_gene23747, Tp57577_TGAC_v2_gene23753, Tp57577_TGAC_v2_gene2376, Tp57577_TGAC_v2_gene23767, Tp57577_TGAC_v2_gene23769, Tp57577_TGAC_v2_gene23781, Tp57577_TGAC_v2_gene23805, Tp57577_TGAC_v2_gene23806, Tp57577_TGAC_v2_gene23817, Tp57577_TGAC_v2_gene23850, Tp57577_TGAC_v2_gene23861, Tp57577_TGAC_v2_gene23863, Tp57577_TGAC_v2_gene23875, Tp57577_TGAC_v2_gene23876, Tp57577_TGAC_v2_gene23897, Tp57577_TGAC_v2_gene23900, Tp57577_TGAC_v2_gene23915, Tp57577_TGAC_v2_gene2392,
Tp57577_TGAC_v2_gene23931, Tp57577_TGAC_v2_gene23932, Tp57577_TGAC_v2_gene23937, Tp57577_TGAC_v2_gene23956, Tp57577_TGAC_v2_gene23958, Tp57577_TGAC_v2_gene2396, Tp57577_TGAC_v2_gene23970, Tp57577_TGAC_v2_gene23987, Tp57577_TGAC_v2_gene24009, Tp57577_TGAC_v2_gene24022, Tp57577_TGAC_v2_gene24028, Tp57577_TGAC_v2_gene24029, Tp57577_TGAC_v2_gene24032, Tp57577_TGAC_v2_gene24034, Tp57577_TGAC_v2_gene24041, Tp57577_TGAC_v2_gene24044, Tp57577_TGAC_v2_gene24052, Tp57577_TGAC_v2_gene24056, Tp57577_TGAC_v2_gene24057, Tp57577_TGAC_v2_gene24074, Tp57577_TGAC_v2_gene2408, Tp57577_TGAC_v2_gene24105, Tp57577_TGAC_v2_gene24144, Tp57577_TGAC_v2_gene24149, Tp57577_TGAC_v2_gene24151
